Estrogen signaling pathway - Phodopus roborovskii (desert hamster)
KEGG pathway prob04915
Organism: Phodopus roborovskii (desert hamster) (Eukaryotes > Animals > Mammals > Rodents)
Genes are placed on KEGG's reference pathway by orthology. The organism may not use every step.
Class: Organismal Systems > Endocrine system

## Interactions and regulation (reference wiring, genes placed by orthology)
  Key: -> activation, -| inhibition, => induced expression, =| repressed expression, --- binding, -+- dissociation, ..> indirect effect, -/- lost interaction, ... state change.
  Estradiol-17beta --- Esr1/Esr2
  Estradiol-17beta -> Gper1
  Gper1 -> Gnas/127222868 [GNAS]
  Gnas/127222868 [GNAS] -> Src; Adcy1 group (Adcy1, Adcy2, Adcy3, Adcy4, Adcy5, Adcy6, Adcy7, Adcy8, Adcy9)
  Src -> Mmp2/Mmp9
  Mmp2/Mmp9 -> Hbegf
  Hbegf -> Hbegf
  Hbegf -> Egfr
  Egfr -> Shc1 group (Shc1, Shc2, Shc3, Shc4); Pik3cd group (Pik3cd, Pik3ca, Pik3cb, Pik3r2, Pik3r1, Pik3r3)
  Shc1 group -> Grb2
  Grb2 -> Sos1/Sos2
  Sos1/Sos2 -> Hras/Kras/Nras
  Hras/Kras/Nras -> Raf1
  Raf1 -> Map2k1/Map2k2
  Map2k1/Map2k2 -> Mapk1/Mapk3/127216731 [ERK]
  Mapk1/Mapk3/127216731 [ERK] -> Esr1/Esr2; Creb1 group (Creb1, Atf2, Atf4, Creb3l2, Creb3l3, Creb3l1, Creb3, Creb3l4, Creb5, Atf6b, 127217490 [CREB3]) (phosphorylation)
  Esr1/Esr2 --- Fos/Jun/Sp1
  Pik3cd group -> Akt3/Akt1/Akt2 (indirect effect)
  Adcy1 group -> 3',5'-Cyclic AMP
  3',5'-Cyclic AMP -> Prkaca/Prkacb
  Prkaca/Prkacb -| Raf1
  the complex of Ncoa1/Ncoa2/Ncoa3 + Esr1/Esr2 => Bcl2; Ebag9; Krt24 group (Krt24, Krt25, Krt12, Krt10, Krt23, Krt40, Krt9, Krt32, Krt35, Krt16, Krt15, Krt17, Krt19, Krt14, Krt13, Krt36, Krt39, Krt20, Krt18, 127215739 [KRT1], 127215748 [KRT1], 127215782 [KRT1], 127216168 [KRT1], 127216194 [KRT1]); Ctsd; 127223868 [TFF1]; Pgr; Greb1
  the complex of Ncoa1/Ncoa2/Ncoa3 + Esr1/Esr2 => 127223868 [TFF1]; Pgr; Tgfa; Rara
  Pomc -> Oprm1
  Oprm1 -> Gnai1 group (Gnai1, Gnai3, Gnai2, Gnao1)
  Gnai1 group -> Kcnj3 group (Kcnj3, Kcnj6, Kcnj9, Kcnj5)
  4-Aminobutanoate -> Gabbr1/Gabbr2
  Gabbr1/Gabbr2 -> Gnai1 group
  127237692 [GRM1]/127237766 [GRM1] -> 127229038 [GNAQ]
  127229038 [GNAQ] -> Plcb4 group (Plcb4, Plcb1, Plcb2, Plcb3)
  Plcb4 group -> Diacylglycerol; D-myo-Inositol 1,4,5-trisphosphate
  D-myo-Inositol 1,4,5-trisphosphate -> Itpr1/Itpr2/Itpr3
  Diacylglycerol -> Prkcd
  Prkcd -> Adcy1 group
  Prkaca/Prkacb -| Kcnj3 group
  Prkaca/Prkacb -> Creb1 group (phosphorylation)
  Calcium cation -> Calml6 group (Calml6, Calm2, Calml5, Calm1, Calml4, Calm3, 127223580 [CALM], 127229809 [CALM])
  Calml6 group -> Nos3
  Nos3 -> Nitric oxide
  Nitric oxide -> Creb1 group
  Estradiol-17beta -> Esr1/Esr2
  Esr1/Esr2 -> Src
  Src -> Pik3cd group; Hras/Kras/Nras
  Akt3/Akt1/Akt2 -> Nos3

## Genes
  Pik3cd (127213428): phosphatidylinositol 4,5-bisphosphate 3-kinase catalytic subunit delta isoform [K00922; EC 2.7.1.153]
  Pik3ca (127223328): phosphatidylinositol 4,5-bisphosphate 3-kinase catalytic subunit alpha isoform isoform X1 [K00922; EC 2.7.1.153]
  Pik3cb (127238024): phosphatidylinositol 4,5-bisphosphate 3-kinase catalytic subunit beta isoform [K00922; EC 2.7.1.153]
  Ctsd (127228558): cathepsin D [K01379; EC 3.4.23.5]
  Mmp2 (127230005): 72 kDa type IV collagenase [K01398; EC 3.4.24.24]
  Mmp9 (127223690): matrix metalloproteinase-9 isoform X1 [K01403; EC 3.4.24.35]
  Bcl2 (127236284): apoptosis regulator Bcl-2 [K02161]
  Calml6 (127213474): calmodulin-like protein 6 [K02183]
  Calm2 (127214928): calmodulin-2 [K02183]
  127223580: calmodulin [K02183]
  127229809: calmodulin [K02183]
  Calml5 (127229810): calmodulin-like protein 5 [K02183]
  Calm1 (127231063): calmodulin-1 [K02183]
  Calml4 (127231862): calmodulin-like protein 4 [K02183]
  Calm3 (127238587): calmodulin-3 [K02183]
  Pik3r2 (127217216): phosphatidylinositol 3-kinase regulatory subunit beta [K02649]
  Pik3r1 (127220972): phosphatidylinositol 3-kinase regulatory subunit alpha [K02649]
  Pik3r3 (127225197): phosphatidylinositol 3-kinase regulatory subunit gamma isoform X1 [K02649]
  Hras (127228530): GTPase HRas [K02833]
  Sos1 (127217013): son of sevenless homolog 1 [K03099]
  Sos2 (127230645): son of sevenless homolog 2 isoform X1 [K03099]
  127218331: molecular chaperone HtpG [K04079]
  Hsp90aa1 (127231148): molecular chaperone HtpG [K04079]
  Hsp90ab1 (127236723): molecular chaperone HtpG [K04079]
  Oprm1 (127237630): mu-type opioid receptor [K04215]
  Gper1 (127237251): G-protein coupled estrogen receptor 1 [K04246]
  Prkaca (127229872): cAMP-dependent protein kinase catalytic subunit alpha isoform X1 [K04345; EC 2.7.11.11]
  Prkacb (127229917): cAMP-dependent protein kinase catalytic subunit beta isoform X1 [K04345; EC 2.7.11.11]
  Egfr (127233970): epidermal growth factor receptor isoform X1 [K04361; EC 2.7.10.1]
  Grb2 (127219174): growth factor receptor-bound protein 2 [K04364]
  Raf1 (127236205): RAF proto-oncogene serine/threonine-protein kinase isoform X1 [K04366; EC 2.7.11.1]
  Map2k1 (127231875): dual specificity mitogen-activated protein kinase kinase 1 isoform X1 [K04368; EC 2.7.12.2]
  Map2k2 (127216563): dual specificity mitogen-activated protein kinase kinase 2 [K04369; EC 2.7.12.2]
  127216731: mitogen-activated protein kinase 1 [K04371; EC 2.7.11.24]
  Mapk1 (127226948): mitogen-activated protein kinase 1 [K04371; EC 2.7.11.24]
  Mapk3 (127228340): mitogen-activated protein kinase 3 isoform X1 [K04371; EC 2.7.11.24]
  Atf4 (127225814): cyclic AMP-dependent transcription factor ATF-4 [K04374]
  Fos (127230991): protein c-Fos [K04379]
  Jun (127224952): transcription factor Jun [K04448]
  Atf2 (127222404): cyclic AMP-dependent transcription factor ATF-2 isoform X1 [K04450]
  Akt3 (127223664): RAC-gamma serine/threonine-protein kinase isoform X1 [K04456; EC 2.7.11.1]
  Akt1 (127231187): RAC-alpha serine/threonine-protein kinase [K04456; EC 2.7.11.1]
  Akt2 (127239025): RAC-beta serine/threonine-protein kinase [K04456; EC 2.7.11.1]
  Gnao1 (127230018): guanine nucleotide-binding protein G(o) subunit alpha isoform X1 [K04534]
  127237692: metabotropic glutamate receptor 1 [K04603]
  127237766: LOW QUALITY PROTEIN: metabotropic glutamate receptor 1-like [K04603]
  Gabbr1 (127224378): gamma-aminobutyric acid type B receptor subunit 1 isoform X1 [K04615]
  Gabbr2 (127224632): gamma-aminobutyric acid type B receptor subunit 2 [K04615]
  Gnai1 (127214410): guanine nucleotide-binding protein G(i) subunit alpha-1 [K04630]
  Gnai3 (127216863): guanine nucleotide-binding protein G(i) subunit alpha-3 [K04630]
  Gnai2 (127236958): guanine nucleotide-binding protein G(i) subunit alpha-2 [K04630]
  Gnas (127222787): guanine nucleotide-binding protein G(s) subunit alpha isoforms XLas isoform X1 [K04632]
  127222868: guanine nucleotide-binding protein G(s) subunit alpha [K04632]
  127229038: guanine nucleotide-binding protein G(q) subunit alpha [K04634]
  Sp1 (127226146): transcription factor Sp1 [K04684]
  Itpr1 (127236214): inositol 1,4,5-trisphosphate receptor type 1 isoform X1 [K04958]
  Itpr2 (127213143): inositol 1,4,5-trisphosphate receptor type 2 [K04959]
  Itpr3 (127224232): inositol 1,4,5-trisphosphate receptor type 3 isoform X1 [K04960]
  Kcnj3 (127222509): G protein-activated inward rectifier potassium channel 1 [K04997]
  Kcnj5 (127231511): G protein-activated inward rectifier potassium channel 4 [K04999]
  Kcnj6 (127227550): G protein-activated inward rectifier potassium channel 2 isoform X1 [K05000]
  Kcnj9 (127223613): G protein-activated inward rectifier potassium channel 3 [K05002]
  Pomc (127220053): proopiomelanocortin [K05228]
  Src (127224653): proto-oncogene tyrosine-protein kinase Src isoform X1 [K05704; EC 2.7.10.2]
  Plcb4 (127221390): 1-phosphatidylinositol 4,5-bisphosphate phosphodiesterase beta-4 isoform X1 [K05858; EC 3.1.4.11]
  Plcb1 (127221392): 1-phosphatidylinositol 4,5-bisphosphate phosphodiesterase beta-1 isoform X1 [K05858; EC 3.1.4.11]
  Plcb2 (127221647): 1-phosphatidylinositol 4,5-bisphosphate phosphodiesterase beta-2 [K05858; EC 3.1.4.11]
  Plcb3 (127228774): 1-phosphatidylinositol 4,5-bisphosphate phosphodiesterase beta-3 [K05858; EC 3.1.4.11]
  Creb1 (127226375): cyclic AMP-responsive element-binding protein 1 isoform X1 [K05870]
  Prkcd (127236861): protein kinase C delta type [K06068; EC 2.7.11.13]
  Shc1 (127233113): SHC-transforming protein 1 isoform X1 [K06279]
  Krt24 (127215732): type I keratin, acidic [K07604]
  127215739: type I keratin, acidic [K07604]
  127215748: type I keratin, acidic [K07604]
  Krt25 (127215754): type I keratin, acidic [K07604]
  Krt12 (127215760): type I keratin, acidic [K07604]
  Krt10 (127215771): type I keratin, acidic [K07604]
  127215782: type I keratin, acidic [K07604]
  Krt23 (127215793): type I keratin, acidic [K07604]
  Krt40 (127215804): type I keratin, acidic [K07604]
  Krt9 (127216069): type I keratin, acidic [K07604]
  Krt32 (127216133): type I keratin, acidic [K07604]
  Krt35 (127216143): type I keratin, acidic [K07604]
  Krt16 (127216150): type I keratin, acidic [K07604]
  Krt15 (127216153): type I keratin, acidic [K07604]
  Krt17 (127216163): type I keratin, acidic [K07604]
  127216168: type I keratin, acidic [K07604]
  127216194: type I keratin, acidic [K07604]
  Krt19 (127216224): type I keratin, acidic [K07604]
  Krt14 (127216353): type I keratin, acidic [K07604]
  Krt13 (127216362): type I keratin, acidic [K07604]
  Krt36 (127216368): type I keratin, acidic [K07604]
  Krt39 (127220947): type I keratin, acidic [K07604]
  Krt20 (127221424): type I keratin, acidic [K07604]
  Krt18 (127226126): type I keratin, acidic [K07604]
  Kras (127213087): GTPase KRas isoform X1 [K07827]
  Nras (127233129): GTPase NRas [K07828]
  Adcy1 (127233912): adenylate cyclase type 1 [K08041; EC 4.6.1.1]
  Adcy2 (127220711): adenylate cyclase type 2 isoform X1 [K08042; EC 4.6.1.1]
  Adcy3 (127220046): adenylate cyclase type 3 [K08043; EC 4.6.1.1]
  Adcy4 (127230359): adenylate cyclase type 4 [K08044; EC 4.6.1.1]
  Adcy5 (127227112): adenylate cyclase type 5 [K08045; EC 4.6.1.1]
  Adcy6 (127226028): adenylate cyclase type 6 isoform X1 [K08046; EC 4.6.1.1]
  Adcy7 (127229980): adenylate cyclase type 7 isoform X1 [K08047; EC 4.6.1.1]
  Adcy8 (127235293): adenylate cyclase type 8 isoform X1 [K08048; EC 4.6.1.1]
  Adcy9 (127219617): adenylate cyclase type 9 isoform X1 [K08049; EC 4.6.1.1]
  Hbegf (127235170): heparin-binding EGF-like growth factor [K08523]
  Rara (127215615): retinoic acid receptor alpha [K08527]
  Esr1 (127237696): estrogen receptor alpha [K08550]
  Esr2 (127230703): estrogen receptor beta [K08551]
  Pgr (127232824): progesterone receptor [K08556]
  Tgfa (127214725): LOW QUALITY PROTEIN: protransforming growth factor alpha [K08774]
  Creb5 (127235522): LOW QUALITY PROTEIN: cyclic AMP-responsive element-binding protein 5 [K09047]
  Creb3l2 (127214253): cyclic AMP-responsive element-binding protein 3-like protein 2 isoform X1 [K09048]
  Creb3l3 (127216557): cyclic AMP-responsive element-binding protein 3-like protein 3 isoform X1 [K09048]
  127217490: cyclic AMP-responsive element-binding protein 3-like protein 2 [K09048]
  Creb3l1 (127222230): cyclic AMP-responsive element-binding protein 3-like protein 1 isoform X1 [K09048]
  Creb3 (127224594): cyclic AMP-responsive element-binding protein 3 [K09048]
  Creb3l4 (127232866): cyclic AMP-responsive element-binding protein 3-like protein 4 isoform X1 [K09048]
  Atf6b (127224307): cyclic AMP-dependent transcription factor ATF-6 beta [K09049]
  Ncoa1 (127220044): nuclear receptor coactivator 1 isoform X1 [K09101; EC 2.3.1.48]
  Hsp90b1 (127237837): heat shock protein 90kDa beta [K09487]
  Fkbp5 (127224215): peptidyl-prolyl cis-trans isomerase FKBP5 isoform X1 [K09571; EC 5.2.1.8]
  Fkbp4 (127239124): peptidyl-prolyl cis-trans isomerase FKBP4 [K09571; EC 5.2.1.8]
  Ncoa2 (127231405): nuclear receptor coactivator 2 [K11255]
  Ncoa3 (127223508): nuclear receptor coactivator 3 isoform X1 [K11256; EC 2.3.1.48]
  Nos3 (127235683): nitric oxide synthase, endothelial [K13242; EC 1.14.13.39]
  Shc2 (127216670): SHC-transforming protein 2 [K17447]
  Shc3 (127229241): SHC-transforming protein 3 [K17448]
  Shc4 (127221520): SHC-transforming protein 4 [K17449]
  Ebag9 (127235285): estrogen receptor-binding fragment-associated gene 9 protein [K22455]
  127223868: trefoil factor 1 [K22456]
  Greb1 (127219991): growth regulating estrogen receptor binding 1 [K27477]
